Organism: Beta vulgaris
Source: MapMan bin assignment (PLAZA 5.0)

Helicase component MTR4/HEN2 (2):
EL10Ac6g13999, EL10Ac2g03639

Component RBM7 (1):
EL10Ac1g01277

Component ZCCHC8 (2):
EL10Ac5g11460, EL10Ac6g14526

MapMan bin: RNA processing > RNA surveillance > exosome complex > associated co-factor activities > Nuclear Exosome Targeting (NEXT) activation complex
Identifier: 16.4.1.2.3
Parent bin: RNA processing > RNA surveillance > exosome complex > associated co-factor activities
Child terms with annotated genes: RNA processing > RNA surveillance > exosome complex > associated co-factor activities > Nuclear Exosome Targeting (NEXT) activation complex > RNA helicase component MTR4/HEN2 (2); RNA processing > RNA surveillance > exosome complex > associated co-factor activities > Nuclear Exosome Targeting (NEXT) activation complex > component RBM7 (1); RNA processing > RNA surveillance > exosome complex > associated co-factor activities > Nuclear Exosome Targeting (NEXT) activation complex > component ZCCHC8 (2)
